A KEGG organism pathway
Organism: Cytobacillus dafuensis (Prokaryotes > Bacteria > Bacilli > Cytobacillus)
Derived from the reference map by orthology, which does not show that the pathway is active here.
Only part of this genome's gene assignments is listed here.

Reaction sequence 1:
1) Acetyl-CoA <=> Acetyl phosphate. Acetyl-CoA + Orthophosphate <=> CoA + Acetyl phosphate (R00230, EC 2.3.1.8). Catalysed by phosphate acetyltransferase: pta (FSZ17_22235); putative phosphotransacetylase: FSZ17_13200.
2) Acetyl phosphate <=> Acetate. ATP + Acetate <=> ADP + Acetyl phosphate (R00315, EC 2.7.2.1). Catalysed by acetate kinase: FSZ17_17605.

Further reactions:
* L-Glutamate => 2-Oxoglutarate. L-Glutamate + NAD+ + H2O <=> 2-Oxoglutarate + Ammonia + NADH + H+ (R00243, EC 1.4.1.2). Catalysed by glutamate dehydrogenase: FSZ17_15080.
* L-Alanine <=> Pyruvate. L-Alanine + NAD+ + H2O <=> Pyruvate + Ammonia + NADH + H+ (R00396, EC 1.4.1.1). Catalysed by alanine dehydrogenase: ald (FSZ17_18950).

This pathway is Taurine and hypotaurine metabolism - Cytobacillus dafuensis.
KEGG pathway bda00430
Class: Metabolism > Metabolism of other amino acids

Modules complete in this genome:
* Phosphate acetyltransferase-acetate kinase pathway, acetyl-CoA => acetate (M00579)
